LPS lipid A biosynthesis in Alteromonas mediterranea DE

Class: Bacterial outer membrane biogenesis. Proteins placed by automatic annotation (unreviewed entries).

Member: UDP-3-O-(3-hydroxymyristoyl)glucosamine N-acyltransferase (EC 2.3.1.191). Genes: lpxD (MADE_1012465, F2G6Z5)
  a UDP-3-O-[(3R)-3-hydroxyacyl]-alpha-D-glucosamine + a (3R)-hydroxyacyl-[ACP] = a UDP-2-N,3-O-bis[(3R)-3-hydroxyacyl]-alpha-D-glucosamine + holo-[ACP] + H(+) [RHEA:53836]
